(S)-3-hydroxy-3-methylglutaryl-CoA degradation in Exidia glandulosa HHB12029

Class: Metabolic intermediate metabolism. Proteins placed by automatic annotation (unreviewed entries).

Sub-pathway: acetoacetate from (S)-3-hydroxy-3-methylglutaryl-CoA
Step 1 of 1: hydroxymethylglutaryl-CoA lyase (EC 4.1.3.4). Genes: EXIGLDRAFT_830777 (A0A166BEL4)
  (3S)-3-hydroxy-3-methylglutaryl-CoA = acetoacetate + acetyl-CoA [RHEA:24404]
